Metabolic network bigg_iMM1415 of Mus musculus (Mouse): one group of reactions.

- Ribonucleoside-diphosphate reductase (ADP) (RNDR1): ADP + Thioredoxin => [thioredoxin]-disulfide + dADP + H2O [cytoplasm]. Genes: Rrm1 and Rrm2
- Ribonucleoside-diphosphate reductase (GDP) (RNDR2): GDP + Thioredoxin => [thioredoxin]-disulfide + dGDP + H2O [cytoplasm]. Genes: Rrm1 and Rrm2
- Ribonucleoside-diphosphate reductase (CDP) (RNDR3): CDP + Thioredoxin => [thioredoxin]-disulfide + dCDP + H2O [cytoplasm]. Genes: Rrm1 and Rrm2
- Ribonucleoside-diphosphate reductase (UDP) (RNDR4): UDP + Thioredoxin => [thioredoxin]-disulfide + dUDP + H2O [cytoplasm]. Genes: Rrm1 and Rrm2
- Xanthine dehydrogenase, peroxisomal (XANDp): NAD(+) + xanthine + H2O => urate + NADH + H(+) [peroxisome]. Genes: Xdh
- Xanthine oxidase,peroxisomal (XAOx): xanthine + O2 + H2O => urate + H2O2 [peroxisome]. Genes: Xdh
- Xanthine oxidase (XAO2x): hypoxanthine + O2 + H2O => xanthine + H2O2 [peroxisome]. Genes: Xdh
- Formate dehydrogenase (FDH): NAD(+) + formate => NADH + CO2 [cytoplasm]. Genes: Aldh1l1

Group: Oxidoreductases: acting on CH or CH2 groups (EC 1.17)
